Inorganic nutrients metabolism

Organism: Cucumis melo
Source: Plant Reactome R-CML-5368291; GO: metabolic process (GO:0008152)

Inferred computationally, by protein orthology, from the curated rice pathway; names of forms and residue numbers follow that pathway's proteins.

Part of: Metabolism and regulation
Contains the pathways:
- Ammonia assimilation cycle
- Cyanate degradation
- Nitrate assimilation
- Sulfate activation for sulfonation
- Thiosulfate disproportionation III (rhodanese)
- Response to iron deficiency

Genes (sub-pathways included) (33): LOC103483759, LOC103484506, LOC103486515, LOC103486616, LOC103487135, LOC103487560, LOC103488130, LOC103489011, LOC103489895, LOC103491225, LOC103492113, LOC103494174, LOC103494189, LOC103494275, LOC103496061, LOC103499266, LOC103499973, LOC103500831, LOC103504113, MELO3C003762.2, MELO3C005783.2, MELO3C006493.2, MELO3C008481.2, MELO3C009759.2, MELO3C009958.2, MELO3C010349.2, MELO3C011809.2, MELO3C018056.2, MELO3C019489.2, MELO3C020230.2, MELO3C021848.2, MELO3C023606.2, MELO3C027083.2